DTDP-L-rhamnose biosynthesis in Ornithinimicrobium humiphilum

Class: Carbohydrate biosynthesis. Proteins placed by automatic annotation (unreviewed entries).

Other members. Genes: FB476_0126 (A0A543KJN7)
